One subsystem of Poxalicum (Penicillium-GEMs), a genome-scale metabolic model of Penicillium oxalicum: 6 reactions and 6 genes.
The model file names no subsystems; reactions are grouped by the subsystem or pathway that their identifiers have in BiGG, VMH, KEGG or MetaCyc, so a group may be only a fragment of its pathway.

reaction | equation | compartment | EC | gene rule | PMID
no name RXN-14325 | ATP (ATP_CCO-CYTOSOL) + UTP + ammonium (AMMONIUM_CCO-CYTOSOL) => CTP + ADP (ADP_CCO-CYTOSOL) + 2 H+ (PROTON_CCO-CYTOSOL) + phosphate (Pi_CCO-CYTOSOL) | several | - | 2205 | -
no name RXN0-383 | H2O + CTP => CMP + diphosphate + H+ (PROTON_CCO-CYTOSOL) | several | - | 2304 | -
GTP:uridine 5'-phosphotransferase | uridine (URIDINE_CCO-CYTOSOL) + GTP <=> H+ (PROTON_CCO-CYTOSOL) + GDP + UMP | several | - | 6913 | -
no name CYTIDINEKIN-ENZRXN | GTP + cytidine <=> H+ (PROTON_CCO-CYTOSOL) + CMP + GDP | several | - | 6913 | -
no name THYMIDYLATE-5-PHOSPHATASE-RXN | H2O + dTMP => thymidine + phosphate (Pi_CCO-CYTOSOL) | several | - | 8019 or 8020 | -
nucleoside-diphosphate phosphohydrolase | UDP + H2O => H+ (PROTON_CCO-CYTOSOL) + UMP + phosphate (Pi_CCO-CYTOSOL) | several | - | 720 | -

Subsystem: Pyrimidine metabolism